16bestgem Desmarestia herbacea MALE: ubiquinol-7 biosynthesis (prokaryotic)
Organism: Desmarestia herbacea
3 reactions and 4 genes.

1. RXN-9222
   all-trans-heptaprenyl diphosphate + 4-Hydroxybenzoate → diphosphate + 4-hydroxy-3-heptaprenylbenzoate  (cytosol)
   Genes: (D_herbacea_M_contig133_2105_1) or (D_herbacea_M_contig133_2106_1)

2. 2-heptaprenyl-6-methoxy-1,4-benzoquinone methyltransferase (RXN-9227)
   S-adenosyl-L-methionine + 2-methoxy-6-all trans-heptaprenyl-1,4-benzoquinol → H+ + 6-methoxy-3-methyl-2-all-trans-heptaprenyl-1,4-benzoquinol + S-adenosyl-L-homocysteine  (cytosol)
   Genes: D_herbacea_M_contig110_1017_1

3. 3-demethylubiquinone-7 3-O-methyltransferase (RXN-9229)
   S-adenosyl-L-methionine + 3-demethylubiquinol-7 → H+ + ubiquinol-7 + S-adenosyl-L-homocysteine  (cytosol)
   Genes: D_herbacea_M_contig7_14126_1